A KEGG organism pathway
Organism: Nitratireductor rhodophyticola (Prokaryotes > Bacteria > Alphaproteobacteria > Nitratireductor)
Projected from a reference pathway through KEGG orthologs, so not all of it need apply to this organism.

Interactions and regulation (reference wiring, genes placed by orthology):
- Orthophosphate is linked to the complex of pstB + pstA + pstC + T8J41_07780 [pstS] (relation type not given).
- Orthophosphoric monoester is linked to the complex of phnC + phnE + phnD (relation type not given).
- Lipopolysaccharide is linked to the complex of T8J41_00725 [wzt] + T8J41_00730 [wzm] (relation type not given).
- Alkanesulfonate is linked to the complex of T8J41_02980 [ssuB] + T8J41_02975 [ssuC] + T8J41_02985 [ssuA] (relation type not given).
- 4-Amino-5-hydroxymethyl-2-methylpyrimidine/N-Formyl-4-amino-5-aminomethyl-2-methylpyrimidine is linked to T8J41_11190 [thiY] (relation type not given).
- Octopine/Nopaline is linked to the complex of T8J41_19985 [occP] + T8J41_19975 [occQ] + T8J41_19980 [occM] + T8J41_19965 [occT] (relation type not given).
- Spermidine/Putrescine is linked to the complex of T8J41_21660 [potA]/T8J41_22015 [potA] + T8J41_21665 [potB]/T8J41_22025 [potB] + T8J41_22020 [potC]/T8J41_21670 [potC] + T8J41_21655 [potD]/T8J41_22030 [potD] (relation type not given).
- Thiamine is linked to the complex of thiQ + thiP + thiB (relation type not given).
- Fe3+ is linked to the complex of T8J41_02475 [afuC]/T8J41_14190 [afuC]/T8J41_22400 [afuC] + T8J41_02085 [afuB]/T8J41_02480 [afuB]/T8J41_22395 [afuB] + T8J41_02080 [afuA] group (T8J41_02080 [afuA], T8J41_02485 [afuA], T8J41_16550 [afuA], T8J41_22390 [afuA]) (relation type not given).
- Molybdate is linked to the complex of modC + modB + modA (relation type not given).
- L-Cystine is linked to the complex of T8J41_20025 [tcyC] + tcyL + tcyJ/T8J41_09730 [tcyA] (relation type not given).
- L-Amino acid is linked to the complex of T8J41_00870 [aapP]/T8J41_17810 [aapP] + T8J41_17815 [aapM] + T8J41_17820 [aapQ] + T8J41_17825 [aapJ] (relation type not given).
- Lipoprotein is linked to the complex of T8J41_17300 [lolD]/T8J41_17775 [lolD] + T8J41_17305 [lolC_E_F]/T8J41_17770 [lolC_E_F] (relation type not given).
- Putrescine is linked to the complex of T8J41_02100 [potI] + potA + T8J41_02115 [potF] + T8J41_02105 [potH] (relation type not given).
- S-Methyl-L-cysteine is linked to the complex of T8J41_07975 [yxeO] + T8J41_07970 [yxeN] + T8J41_07965 [yxeM] (relation type not given).
- Lipopolysaccharide is linked to the complex of lptB + lptG + T8J41_18050 [lptF] (relation type not given).
- Heme is linked to the complex of ccmA + ccmB + T8J41_06555 [ccmC] (relation type not given).
- Maltose/Maltodextrin is linked to ugpC/T8J41_09520 [malK]/T8J41_10040 [malK] (relation type not given).
- Betaine/Choline/L-Proline is linked to the complex of choV/T8J41_17245 [proV] + choW/T8J41_17240 [proW] + proX/T8J41_11415 [proX] (relation type not given).
- Galactose oligosaccharide/Cyclomaltodextrin/Maltodextrin is linked to ugpC/T8J41_09520 [malK]/T8J41_10040 [malK] (relation type not given).
- L-Valine/L-Leucine/L-Isoleucine is linked to the complex of T8J41_02300 [livF] group (T8J41_02300 [livF], T8J41_02440 [livF], T8J41_02550 [livF], T8J41_06355 [livF], T8J41_08155 [livF], T8J41_08885 [livF], T8J41_09930 [livF], T8J41_10310 [livF]) + T8J41_02450 [livG] group (T8J41_02450 [livG], T8J41_02305 [livG], T8J41_02555 [livG], T8J41_06360 [livG], T8J41_08150 [livG], T8J41_08880 [livG], T8J41_09935 [livG], T8J41_10290 [livG]) + livM group (livM, T8J41_02310 [livM], T8J41_02540 [livM], T8J41_06365 [livM], T8J41_08875 [livM], T8J41_09945 [livM], T8J41_10300 [livM]) + T8J41_02315 [livH] group (T8J41_02315 [livH], T8J41_02435 [livH], T8J41_02545 [livH], T8J41_06370 [livH], T8J41_08140 [livH], T8J41_08870 [livH], T8J41_09940 [livH], T8J41_10295 [livH]) + T8J41_02320 [livK] group (T8J41_02320 [livK], T8J41_02445 [livK], T8J41_02560 [livK], T8J41_06375 [livK], T8J41_08165 [livK], T8J41_08865 [livK], T8J41_09925 [livK], T8J41_10305 [livK], T8J41_16960 [livK]) (relation type not given).
- Melibiose/Raffinose/Isomaltotriose is linked to the complex of ugpC + T8J41_10050 [msmG] + T8J41_09590 [msmF]/T8J41_10055 [msmF] + T8J41_10060 [msmE] (relation type not given).
- Mannitol/D-Sorbitol is linked to ugpC/T8J41_09520 [malK]/T8J41_10040 [malK] (relation type not given).
- Sucrose/Maltose/alpha,alpha-Trehalose is linked to the complex of T8J41_10955 [aglE] + ugpC + T8J41_10945 [aglG] + T8J41_10950 [aglF] (relation type not given).
- Oligopeptide is linked to the complex of T8J41_05180 [oppF] + T8J41_05185 [oppC] + oppB + T8J41_05195 [oppA] (relation type not given).
- Dipeptide/Heme/5-Aminolevulinate is linked to the complex of T8J41_05145 [dppF] + T8J41_05140 [dppD] + T8J41_05135 [dppC] + T8J41_05130 [dppB] + T8J41_05125 [dppA] (relation type not given).
- alpha,alpha-Trehalose/Maltose is linked to the complex of T8J41_09520 [malK]/T8J41_10040 [malK] + T8J41_02940 [thuG]/T8J41_09515 [thuG] + T8J41_09510 [thuF] + T8J41_09505 [thuE] (relation type not given).
- Cellobiose is linked to ugpC (relation type not given).
- alpha-1,5-L-Arabinobiose/alpha-1,5-L-Arabinotriose/alpha-1,5-L-Arabinotetraose is linked to ugpC (relation type not given).
- Chitobiose is linked to ugpC (relation type not given).
- Phospholipid is linked to the complex of T8J41_14800 [mlaF] + T8J41_14795 [mlaE] + T8J41_14805 [mlaD] (relation type not given).
- Fe(III)hydroxamate is linked to the complex of T8J41_02380 [fhuD] + fhuB + T8J41_02375 [fhuC] (relation type not given).
- D-Glucose/D-Mannose is linked to the complex of ugpC + T8J41_21770 [gtsC] + T8J41_21765 [gtsB] + T8J41_21760 [gtsA] (relation type not given).
- Adenosine/Inosine/Uridine is linked to the complex of T8J41_00300 [bmpA]/T8J41_03935 [bmpA]/T8J41_15790 [bmpA] + T8J41_00285 [nupC]/T8J41_05335 [nupC]/T8J41_15785 [nupC] + T8J41_00295 [nupA]/T8J41_05325 [nupA]/T8J41_15775 [nupA] + T8J41_00290 [nupB]/T8J41_05330 [nupB]/T8J41_15780 [nupB] (relation type not given).
- Zinc cation is linked to the complex of T8J41_03765 [znuC] + znuB + znuA (relation type not given).
- Fe2+/Manganese is linked to the complex of T8J41_06335 [sitB] + T8J41_06345 [sitD] + T8J41_06340 [sitC] + T8J41_06330 [sitA] (relation type not given).
- L-Arabinose is linked to the complex of araG + araH + T8J41_11075 [araF] (relation type not given).
- AI-2/D-Ribose/D-Xylose is linked to the complex of T8J41_02765 [rbsA] group (T8J41_02765 [rbsA], T8J41_09650 [rbsA], T8J41_21080 [rbsA], T8J41_21640 [rbsA]) + T8J41_02770 [rbsC] group (T8J41_02770 [rbsC], T8J41_02775 [rbsC], T8J41_09645 [rbsC], T8J41_21085 [rbsC], T8J41_21635 [rbsC], T8J41_22090 [rbsC]) + T8J41_02760 [rbsB] group (T8J41_02760 [rbsB], T8J41_09640 [rbsB], T8J41_21075 [rbsB], T8J41_21630 [rbsB], T8J41_22080 [rbsB], T8J41_22085 [rbsB]) (relation type not given).
- Biotin is linked to T8J41_11895 [bioY]/T8J41_19115 [bioY] (relation type not given).
- Biotin is linked to T8J41_11895 [bioY]/T8J41_19115 [bioY] (relation type not given).
- sn-Glycerol 3-phosphate is linked to the complex of ugpC/T8J41_21175 [ugpC] + ugpE/T8J41_22280 [ugpE] + ugpA/T8J41_22285 [ugpA] + ugpB/T8J41_22290 [ugpB] (relation type not given).
- myo-Inositol is linked to the complex of T8J41_21410 [inositol transport system ATP-binding protein] + T8J41_21415 [inositol transport system permease protein] + T8J41_21420 [inositol transport system substrate-binding protein] (relation type not given).
- Glycerol is linked to the complex of T8J41_15655 [glpS] + T8J41_15670 [glpQ] + T8J41_15665 [glpP] + T8J41_15680 [glpV] + T8J41_15660 [glpT] (relation type not given).

Genes:
- T8J41_02985: aliphatic sulfonate ABC transporter substrate-binding protein [K15553]
- T8J41_02975: ABC transporter permease [K15554]
- T8J41_02980: ABC transporter ATP-binding protein [K15555; EC 7.6.2.14]
- T8J41_11190: ABC transporter substrate-binding protein [K15598]
- modA (T8J41_10570): molybdate ABC transporter substrate-binding protein [K02020]
- modB (T8J41_10565): molybdate ABC transporter permease subunit [K02018]
- modC (T8J41_10560): molybdenum ABC transporter ATP-binding protein [K02017; EC 7.3.2.5]
- T8J41_02080: Fe(3+) ABC transporter substrate-binding protein [K02012]
- T8J41_02485: ABC transporter substrate-binding protein [K02012]
- T8J41_16550: ABC transporter substrate-binding protein [K02012]
- T8J41_22390: ABC transporter substrate-binding protein [K02012]
- T8J41_02085: iron ABC transporter permease [K02011]
- T8J41_02480: iron ABC transporter permease [K02011]
- T8J41_22395: iron ABC transporter permease [K02011]
- T8J41_02475: ABC transporter ATP-binding protein [K02010; EC 7.2.2.7]
- T8J41_14190: ABC transporter ATP-binding protein [K02010; EC 7.2.2.7]
- T8J41_22400: ABC transporter ATP-binding protein [K02010; EC 7.2.2.7]
- thiB (T8J41_08300): thiamine ABC transporter substrate binding subunit [K02064]
- thiP (T8J41_08295): thiamine/thiamine pyrophosphate ABC transporter permease [K02063]
- thiQ (T8J41_08290): thiamine ABC transporter ATP-binding protein [K02062; EC 7.6.2.15]
- T8J41_21655: extracellular solute-binding protein [K11069]
- T8J41_22030: extracellular solute-binding protein [K11069]
- T8J41_22020: ABC transporter permease [K11070]
- T8J41_21670: ABC transporter permease [K11070]
- T8J41_21665: ABC transporter permease [K11071]
- T8J41_22025: ABC transporter permease [K11071]
- T8J41_21660: ABC transporter ATP-binding protein [K11072; EC 7.6.2.11]
- T8J41_22015: ABC transporter ATP-binding protein [K11072; EC 7.6.2.11]
- T8J41_02115: polyamine ABC transporter substrate-binding protein [K11073]
- T8J41_02100: ABC transporter permease subunit [K11074]
- T8J41_02105: ABC transporter permease subunit [K11075]
- potA (T8J41_02110): polyamine ABC transporter ATP-binding protein [K11076; EC 7.6.2.16]
- T8J41_11415: choline ABC transporter substrate-binding protein [K02002]
- proX (T8J41_17235): glycine betaine/L-proline ABC transporter substrate-binding protein ProX [K02002]
- choW (T8J41_11410): choline ABC transporter permease subunit [K02001]
- T8J41_17240: proline/glycine betaine ABC transporter permease [K02001]
- choV (T8J41_11405): choline ABC transporter ATP-binding protein [K02000; EC 7.6.2.9]
- T8J41_17245: glycine betaine/L-proline ABC transporter ATP-binding protein [K02000; EC 7.6.2.9]
- T8J41_09520: ABC transporter ATP-binding protein [K10111; EC 7.5.2.-]
- T8J41_10040: ABC transporter ATP-binding protein [K10111; EC 7.5.2.-]
- ugpC (T8J41_02935): sn-glycerol-3-phosphate ABC transporter ATP-binding protein UgpC [K10112; EC 7.5.2.-]
- ugpC (T8J41_03055): sn-glycerol-3-phosphate ABC transporter ATP-binding protein UgpC [K10112; EC 7.5.2.-]
- ugpC (T8J41_09580): sn-glycerol-3-phosphate ABC transporter ATP-binding protein UgpC [K10112; EC 7.5.2.-]
- ugpC (T8J41_16615): sn-glycerol-3-phosphate ABC transporter ATP-binding protein UgpC [K10112; EC 7.5.2.-]
- ugpC (T8J41_21195): sn-glycerol-3-phosphate ABC transporter ATP-binding protein UgpC [K10112; EC 7.5.2.-]
- ugpC (T8J41_21270): sn-glycerol-3-phosphate ABC transporter ATP-binding protein UgpC [K10112; EC 7.5.2.-]
- ugpC (T8J41_21775): sn-glycerol-3-phosphate ABC transporter ATP-binding protein UgpC [K10112; EC 7.5.2.-]
- ugpC (T8J41_22105): sn-glycerol-3-phosphate ABC transporter ATP-binding protein UgpC [K10112; EC 7.5.2.-]
- T8J41_10060: ABC transporter substrate-binding protein [K10117]
- T8J41_09590: sugar ABC transporter permease [K10118]
- T8J41_10055: sugar ABC transporter permease [K10118]
- T8J41_10050: carbohydrate ABC transporter permease [K10119]
- T8J41_10955: ABC transporter substrate-binding protein [K10232]
- T8J41_10950: sugar ABC transporter permease [K10233]
- T8J41_10945: carbohydrate ABC transporter permease [K10234]
- ugpC (T8J41_10935): sn-glycerol-3-phosphate ABC transporter ATP-binding protein UgpC [K10235]
- T8J41_09505: ABC transporter substrate-binding protein [K10236]
- T8J41_09510: sugar ABC transporter permease [K10237]
- T8J41_02940: carbohydrate ABC transporter permease [K10238]
- T8J41_09515: carbohydrate ABC transporter permease [K10238]
- T8J41_14805: MlaD family protein [K02067]
- T8J41_14795: ABC transporter permease [K02066]
- T8J41_14800: ABC transporter ATP-binding protein [K02065]
- T8J41_00300: BMP family ABC transporter substrate-binding protein [K07335]
- T8J41_03935: BMP family ABC transporter substrate-binding protein [K07335]
- T8J41_15790: BMP family ABC transporter substrate-binding protein [K07335]
- T8J41_00290: ABC transporter permease [K23535]
- T8J41_05330: ABC transporter permease [K23535]
- T8J41_15780: ABC transporter permease [K23535]
- T8J41_00285: ABC transporter permease [K23536]
- T8J41_05335: ABC transporter permease [K23536]
- T8J41_15785: ABC transporter permease [K23536]
- T8J41_00295: ABC transporter ATP-binding protein [K23537]
- T8J41_05325: ABC transporter ATP-binding protein [K23537]
- T8J41_15775: ABC transporter ATP-binding protein [K23537]
- T8J41_21760: ABC transporter substrate-binding protein [K17315]
- T8J41_21765: sugar ABC transporter permease [K17316]
- T8J41_21770: carbohydrate ABC transporter permease [K17317]
- T8J41_02760: ABC transporter substrate-binding protein [K10439]
- T8J41_09640: ABC transporter substrate-binding protein [K10439]
- T8J41_21075: sugar ABC transporter substrate-binding protein [K10439]
- T8J41_21630: ABC transporter substrate-binding protein [K10439]
- T8J41_22080: substrate-binding domain-containing protein [K10439]
- T8J41_22085: substrate-binding domain-containing protein [K10439]
- T8J41_02770: ABC transporter permease [K10440]
- T8J41_02775: ABC transporter permease [K10440]
- T8J41_09645: ABC transporter permease [K10440]
- T8J41_21085: ABC transporter permease [K10440]
- T8J41_21635: ABC transporter permease [K10440]
- T8J41_22090: ABC transporter permease [K10440]
- T8J41_02765: sugar ABC transporter ATP-binding protein [K10441; EC 7.5.2.7]
- T8J41_09650: sugar ABC transporter ATP-binding protein [K10441; EC 7.5.2.7]
- T8J41_21080: sugar ABC transporter ATP-binding protein [K10441; EC 7.5.2.7]
- T8J41_21640: sugar ABC transporter ATP-binding protein [K10441; EC 7.5.2.7]
- T8J41_11075: arabinose ABC transporter substrate-binding protein [K10537]
- araH (T8J41_11085): L-arabinose ABC transporter permease AraH [K10538]
- araG (T8J41_11080): L-arabinose ABC transporter ATP-binding protein AraG [K10539; EC 7.5.2.12]
- T8J41_21420: sugar ABC transporter substrate-binding protein [K17213]
- T8J41_21415: ABC transporter permease [K17214]
- T8J41_21410: ATP-binding cassette domain-containing protein [K17215]
- T8J41_15680: ABC transporter substrate-binding protein [K17321]
- T8J41_15665: sugar ABC transporter permease [K17322]
- T8J41_15670: carbohydrate ABC transporter permease [K17323]
- T8J41_15655: ABC transporter ATP-binding protein [K17324]
- T8J41_15660: ABC transporter ATP-binding protein [K17325]
- ugpB (T8J41_21160): sn-glycerol-3-phosphate ABC transporter substrate-binding protein UgpB [K05813]
- T8J41_22290: extracellular solute-binding protein [K05813]
- ugpA (T8J41_21165): sn-glycerol-3-phosphate ABC transporter permease UgpA [K05814]
- T8J41_22285: ABC transporter permease subunit [K05814]
- ugpE (T8J41_21170): sn-glycerol-3-phosphate ABC transporter permease UgpE [K05815]
- T8J41_22280: ABC transporter permease subunit [K05815]
- T8J41_21175: sn-glycerol-3-phosphate import ATP-binding protein UgpC [K05816; EC 7.6.2.10]
- ugpC (T8J41_22275): sn-glycerol-3-phosphate ABC transporter ATP-binding protein UgpC [K05816; EC 7.6.2.10]
- T8J41_07780: substrate-binding domain-containing protein [K02040]
- pstC (T8J41_07785): phosphate ABC transporter permease subunit PstC [K02037]
- pstA (T8J41_07790): phosphate ABC transporter permease PstA [K02038]
- pstB (T8J41_07795): phosphate ABC transporter ATP-binding protein PstB [K02036; EC 7.3.2.1]
- phnD (T8J41_03395): phosphonate ABC transporter substrate-binding protein [K02044]
- phnD (T8J41_20090): phosphate/phosphite/phosphonate ABC transporter substrate-binding protein [K02044]
- phnD (T8J41_22450): phosphate/phosphite/phosphonate ABC transporter substrate-binding protein [K02044]
- phnE (T8J41_03400): phosphonate ABC transporter, permease protein PhnE [K02042]
- phnE (T8J41_03405): phosphonate ABC transporter, permease protein PhnE [K02042]
- phnE (T8J41_20085): phosphonate ABC transporter, permease protein PhnE [K02042]
- phnE (T8J41_22435): phosphonate ABC transporter, permease protein PhnE [K02042]
- phnE (T8J41_22440): phosphonate ABC transporter, permease protein PhnE [K02042]
- phnC (T8J41_03390): phosphonate ABC transporter ATP-binding protein [K02041; EC 7.3.2.2]
- phnC (T8J41_20095): phosphonate ABC transporter ATP-binding protein [K02041; EC 7.3.2.2]
- phnC (T8J41_22445): phosphonate ABC transporter ATP-binding protein [K02041; EC 7.3.2.2]
- T8J41_19965: transporter substrate-binding domain-containing protein [K10018]
- T8J41_19980: ABC transporter permease [K10019]
- T8J41_19975: ABC transporter permease subunit [K10020]
- T8J41_19985: ATP-binding cassette domain-containing protein [K10021; EC 7.4.2.1]
- T8J41_17825: amino acid ABC transporter substrate-binding protein [K09969]
- T8J41_17820: amino acid ABC transporter permease [K09970]
- T8J41_17815: amino acid ABC transporter permease [K09971]
- T8J41_00870: amino acid ABC transporter ATP-binding protein [K09972; EC 7.4.2.1]
- T8J41_17810: amino acid ABC transporter ATP-binding protein [K09972; EC 7.4.2.1]
- T8J41_09730: ABC transporter substrate-binding protein [K02424]
- tcyJ (T8J41_19960): cystine ABC transporter substrate-binding protein [K02424]
- tcyJ (T8J41_20015): cystine ABC transporter substrate-binding protein [K02424]
- tcyL (T8J41_20020): cystine ABC transporter permease [K10009]
- T8J41_20025: amino acid ABC transporter ATP-binding protein [K10010; EC 7.4.2.1]
- T8J41_07965: amino acid ABC transporter substrate-binding protein [K16961]
- T8J41_07970: amino acid ABC transporter permease [K16962]
- T8J41_07975: amino acid ABC transporter ATP-binding protein [K16963]
- T8J41_02320: ABC transporter substrate-binding protein [K01999]
- T8J41_02445: ABC transporter substrate-binding protein [K01999]
- T8J41_02560: ABC transporter substrate-binding protein [K01999]
- T8J41_06375: ABC transporter substrate-binding protein [K01999]
- T8J41_08165: branched-chain amino acid ABC transporter substrate-binding protein [K01999]
- T8J41_08865: ABC transporter substrate-binding protein [K01999]
- T8J41_09925: amino acid ABC transporter substrate-binding protein [K01999]
- T8J41_10305: ABC transporter substrate-binding protein [K01999]
- T8J41_16960: branched-chain amino acid ABC transporter substrate-binding protein [K01999]
- T8J41_02315: branched-chain amino acid ABC transporter permease [K01997]
- T8J41_02435: branched-chain amino acid ABC transporter permease [K01997]
- T8J41_02545: branched-chain amino acid ABC transporter permease [K01997]
- T8J41_06370: branched-chain amino acid ABC transporter permease [K01997]
- T8J41_08140: branched-chain amino acid ABC transporter permease LivH [K01997]
- T8J41_08870: branched-chain amino acid ABC transporter permease [K01997]
- T8J41_09940: branched-chain amino acid ABC transporter permease [K01997]
- T8J41_10295: branched-chain amino acid ABC transporter permease [K01997]
- T8J41_02310: branched-chain amino acid ABC transporter permease [K01998]
- T8J41_02450: branched-chain amino acid ABC transporter ATP-binding protein/permease [K01995]
- T8J41_02540: branched-chain amino acid ABC transporter permease [K01998]
- T8J41_06365: branched-chain amino acid ABC transporter permease [K01998]
- livM (T8J41_08145): high-affinity branched-chain amino acid ABC transporter permease LivM [K01998]
- T8J41_08875: branched-chain amino acid ABC transporter permease [K01998]
- T8J41_09945: branched-chain amino acid ABC transporter permease [K01998]
- T8J41_10300: branched-chain amino acid ABC transporter permease [K01998]
- T8J41_02305: ABC transporter ATP-binding protein [K01995]
- T8J41_02555: ABC transporter ATP-binding protein [K01995]
- T8J41_06360: ABC transporter ATP-binding protein [K01995]
- T8J41_08150: ATP-binding cassette domain-containing protein [K01995]
- T8J41_08880: ABC transporter ATP-binding protein [K01995]
- T8J41_09935: ABC transporter ATP-binding protein [K01995]
- T8J41_10290: ABC transporter ATP-binding protein [K01995]
- T8J41_02300: ABC transporter ATP-binding protein [K01996]
- T8J41_02440: ABC transporter ATP-binding protein [K01996]
- T8J41_02550: ABC transporter ATP-binding protein [K01996]
- T8J41_06355: ABC transporter ATP-binding protein [K01996]
- T8J41_08155: ABC transporter ATP-binding protein [K01996]
- T8J41_08885: ABC transporter ATP-binding protein [K01996]
- T8J41_09930: ABC transporter ATP-binding protein [K01996]
- T8J41_10310: ABC transporter ATP-binding protein [K01996]
- T8J41_05195: peptide ABC transporter substrate-binding protein [K15580]
- oppB (T8J41_05190): oligopeptide ABC transporter permease OppB [K15581]
- T8J41_05185: ABC transporter permease subunit [K15582]
- T8J41_05180: ABC transporter ATP-binding protein [K10823]
- T8J41_05125: ABC transporter substrate-binding protein [K12368]
- T8J41_05130: ABC transporter permease subunit [K12369]
- T8J41_05135: ABC transporter permease subunit [K12370]
- T8J41_05140: ABC transporter ATP-binding protein [K12371]
- T8J41_05145: dipeptide ABC transporter ATP-binding protein [K12372]
- T8J41_04085: extracellular solute-binding protein [K13893]
- T8J41_04090: extracellular solute-binding protein [K13893]
- T8J41_04095: microcin C ABC transporter permease YejB [K13894]
- T8J41_04100: ABC transporter permease [K13895]
- T8J41_04105: ABC transporter ATP-binding protein [K13896]
- T8J41_02380: ABC transporter substrate-binding protein [K23227]
- fhuB (T8J41_02385): Fe(3+)-hydroxamate ABC transporter permease FhuB [K23228]
- T8J41_02375: ABC transporter ATP-binding protein [K10829; EC 7.2.2.16]
- znuA (T8J41_03760): zinc ABC transporter substrate-binding protein ZnuA [K09815]
- znuB (T8J41_03770): zinc ABC transporter permease subunit ZnuB [K09816]
- T8J41_03765: metal ABC transporter ATP-binding protein [K09817; EC 7.2.2.20]
- T8J41_06330: metal ABC transporter substrate-binding protein [K11604]
- T8J41_06340: metal ABC transporter permease [K11605]
- T8J41_06345: metal ABC transporter permease [K11606]
- T8J41_06335: manganese/iron ABC transporter ATP-binding protein [K11607]
- T8J41_11895: biotin transporter BioY [K03523]
- T8J41_19115: biotin transporter BioY [K03523]
- T8J41_00730: ABC transporter permease [K09690]
- T8J41_00725: ABC transporter ATP-binding protein [K09691; EC 7.5.2.14]
- T8J41_17305: lipoprotein-releasing ABC transporter permease subunit [K09808]
- T8J41_17770: ABC transporter permease [K09808]
- T8J41_17300: ABC transporter ATP-binding protein [K09810; EC 7.6.2.-]
- T8J41_17775: ABC transporter ATP-binding protein [K09810; EC 7.6.2.-]
- ccmD (T8J41_06560): heme exporter protein CcmD [K02196]
- T8J41_06555: heme ABC transporter permease [K02195]
- ccmB (T8J41_06550): heme exporter protein CcmB [K02194]
- ccmA (T8J41_06545): heme ABC exporter ATP-binding protein CcmA [K02193; EC 7.6.2.5]
- T8J41_18050: LptF/LptG family permease [K07091]
- lptG (T8J41_18055): LPS export ABC transporter permease LptG [K11720]
- lptB (T8J41_03625): LPS export ABC transporter ATP-binding protein [K06861; EC 7.5.2.5]
- T8J41_09005: ABC transporter permease [K09811]
- ftsE (T8J41_09010): cell division ATP-binding protein FtsE [K09812]
- T8J41_05900: ABC transporter ATP-binding protein [K11085; EC 7.5.2.6]
- T8J41_15825: peptidase domain-containing ABC transporter [K11004]
- T8J41_00595: peptidase domain-containing ABC transporter [K13409]
- T8J41_18210: ABC transporter ATP-binding protein/permease [K24821]
- T8J41_11640: ABC transporter ATP-binding protein [K18893]
- T8J41_11645: ABC transporter ATP-binding protein [K18893]
- T8J41_02725: type I secretion system permease/ATPase [K12541]
- T8J41_14675: type I secretion system permease/ATPase [K12536]
- cydC (T8J41_01770): thiol reductant ABC exporter subunit CydC [K16012]
- cydC (T8J41_04450): thiol reductant ABC exporter subunit CydC [K16012]
- cydD (T8J41_01765): thiol reductant ABC exporter subunit CydD [K16013]
- cydD (T8J41_04455): thiol reductant ABC exporter subunit CydD [K16013]

Name of this pathway: ABC transporters - Nitratireductor rhodophyticola
KEGG pathway nrh02010
Class: Environmental Information Processing > Membrane transport

The ATP-binding cassette (ABC) transporters form one of the largest known protein families, and are widespread in bacteria, archaea, and eukaryotes. They couple ATP hydrolysis to active transport of a wide variety of substrates such as ions, sugars, lipids, sterols, peptides, proteins, and drugs. The structure of a prokaryotic ABC transporter usually consists of three components; typically two integral membrane proteins each having six transmembrane segments, two peripheral proteins that bind and hydrolyze ATP, and a periplasmic (or lipoprotein) substrate-binding protein. Many of the genes for the three components form operons as in fact observed in many bacterial and archaeal genomes. On the other hand, in a typical eukaryotic ABC transporter, the membrane spanning protein and the ATP-binding protein are fused, forming a multi-domain protein with the membrane-spanning domain (MSD) and the nucleotide-binding domain (NBD).
